Complex: Predicted complex ANTXR1-SLC10A1-SLITRK5-ZNF276
Organism: Homo sapiens
Complex Portal accession: CPX-12007

Components:
SLITRK5 (SLIT and NTRK-like protein 5, UniProt O94991)
SLC10A1 (Hepatic sodium/bile acid cotransporter, UniProt Q14973)
ZNF276 (Zinc finger protein 276, UniProt Q8N554)
ANTXR1 (Anthrax toxin receptor 1, UniProt Q9H6X2)

hu.MAP: huMAP3_10277.1
Evidence: machine learning method evidence used in automatic assertion (ECO:0008004)